Galactose metabolism - Vagococcus xieshaowenii
KEGG pathway vac00052
Organism: Vagococcus xieshaowenii (Prokaryotes > Bacteria > Bacilli > Vagococcus)
Genes are placed on KEGG's reference pathway by orthology. The organism may not use every step.
Only part of this genome's gene assignments is listed here.
Class: Metabolism > Carbohydrate metabolism

Galactose degradation, Leloir pathway, galactose => alpha-D-glucose-1P (module M00632, partly present)
1) D-Galactose => alpha-D-Galactose. Reaction R10619.
2) alpha-D-Galactose => alpha-D-Galactose 1-phosphate. ATP + alpha-D-Galactose <=> ADP + alpha-D-Galactose 1-phosphate (R01092, EC 2.7.1.6). Catalysed by galactokinase: E4Z98_01925.
3) alpha-D-Galactose 1-phosphate + UDP-glucose <=> UDP-alpha-D-galactose + D-Glucose 1-phosphate. Reaction R00955.
4) UDP-alpha-D-galactose <=> UDP-glucose. UDP-glucose <=> UDP-alpha-D-galactose (R00291, EC 5.1.3.2). Catalysed by UDP-glucose 4-epimerase: galE (E4Z98_08375).

Further reactions
D-Tagatose 6-phosphate <=> D-Tagatose 1,6-bisphosphate. D-Tagatose 6-phosphate + ATP <=> D-Tagatose 1,6-bisphosphate + ADP (R03236, EC 2.7.1.11). Catalysed by 6-phosphofructokinase 1: pfkA (E4Z98_03780).
D-Tagatose 6-phosphate <=> D-Tagatose 1,6-bisphosphate. CTP + D-Tagatose 6-phosphate <=> CDP + D-Tagatose 1,6-bisphosphate (R03237, EC 2.7.1.11). Catalysed by 6-phosphofructokinase 1: pfkA.
D-Tagatose 6-phosphate <=> D-Tagatose 1,6-bisphosphate. UTP + D-Tagatose 6-phosphate <=> UDP + D-Tagatose 1,6-bisphosphate (R03238, EC 2.7.1.11). Catalysed by 6-phosphofructokinase 1: pfkA.
D-Tagatose 6-phosphate <=> D-Tagatose 1,6-bisphosphate. ITP + D-Tagatose 6-phosphate <=> IDP + D-Tagatose 1,6-bisphosphate (R03239, EC 2.7.1.11). Catalysed by 6-phosphofructokinase 1: pfkA.
alpha-D-Glucose <=> alpha-D-Glucose 6-phosphate. ATP + alpha-D-Glucose <=> ADP + alpha-D-Glucose 6-phosphate (R01786, EC 2.7.1.2). Catalysed by glucokinase: E4Z98_02870.
Sucrose => D-Glucose + D-Fructose. Sucrose + H2O <=> D-Fructose + D-Glucose (R00801, EC 3.2.1.20). Catalysed by alpha-glucosidase: E4Z98_01875.
D-Glucose 1-phosphate <=> UDP-glucose. UTP + D-Glucose 1-phosphate <=> Diphosphate + UDP-glucose (R00289, EC 2.7.7.9). Catalysed by UTP--glucose-1-phosphate uridylyltransferase: galU (E4Z98_04040).
